Pathway: Acarbose and validamycin biosynthesis - Corynebacterium rhinophilum
KEGG pathway crhn00525
Organism: Corynebacterium rhinophilum (Prokaryotes > Bacteria > Actinomycetota > Corynebacterium)
Projected from a reference pathway through KEGG orthologs, so not all of it need apply to this organism.
Only part of this genome's gene assignments is listed here.
Class: Metabolism > Biosynthesis of other secondary metabolites

Reactions:
  dTDP-glucose => dTDP-4-oxo-6-deoxy-D-glucose. dTDP-glucose <=> dTDP-4-oxo-6-deoxy-D-glucose + H2O (R06513, EC 4.2.1.46). Catalysed by dTDP-glucose 4,6-dehydratase: rfbB (QP973_001425).
